Sphingolipid metabolism in Raoultibacter timonensis
Subsystem of 1907662.33 (emmamglass/ProbioticsAndWomensHealth), a genome-scale metabolic model of Raoultibacter timonensis. It holds 3 reactions and 3 genes.
The model file names no subsystems; reactions are grouped by the subsystem or pathway that their identifiers have in BiGG, VMH, KEGG or MetaCyc, so a group may be only a fragment of its pathway.
Identifiers like ttj:TTHB032 are KEGG genes, often of other species, which seem to stand in for this genome's matching genes.

1. R06099, EC 3.2.1.23
   LacCer + H2O ⇌ alpha-D-Galactose + Glucocerebroside  (cytosol)
   Genes: ttj:TTHB032

2. D-Glucosyl-N-acylsphingosine glucohydrolase, EC 3.2.1.45
   H2O + Glucocerebroside ⇌ Ceramide + ALPHA-D-GLUCOSE  (cytosol)
   Genes: eyy:EGYY_03550

3. Sulfatide sulfohydrolase, EC 3.1.6.1, 3.1.6.8
   Sulfatide + H2O ⇌ Cerebroside + Sulfate + H+  (cytosol)
   Genes: vir:X953_15095

Genes: ttj:TTHB032, eyy:EGYY_03550, vir:X953_15095